Organism: Tessaracoccus lapidicaptus. Proteins placed by automatic annotation (unreviewed entries).

Member: UDP-N-acetylglucosamine diphosphorylase (EC 2.7.7.23); glucosamine-1-phosphate N-acetyltransferase (EC 2.3.1.157). Genes: glmU (BCR15_00275, A0A1C0APY5)
  N-acetyl-alpha-D-glucosamine 1-phosphate + UTP + H(+) = UDP-N-acetyl-alpha-D-glucosamine + diphosphate [RHEA:13509]
  alpha-D-glucosamine 1-phosphate + acetyl-CoA = N-acetyl-alpha-D-glucosamine 1-phosphate + CoA + H(+) [RHEA:13725]

Pathway: LPS lipid A biosynthesis (bacterial outer membrane biogenesis) in Tessaracoccus lapidicaptus.
